A KEGG organism pathway
Organism: Mesobacillus subterraneus (Prokaryotes > Bacteria > Bacilli > Mesobacillus)
The steps and any description are KEGG's general ones. This genome's genes are matched to them by orthology.

## Genes
recJ (LC048_04610): single-stranded-DNA-specific exonuclease RecJ [K07462; EC 3.1.-.-]
ssb (LC048_23140): single-stranded DNA-binding protein [K03111]
recF (LC048_23020): DNA replication/repair protein RecF [K03629]
recO (LC048_05090): DNA repair protein RecO [K03584]
recR (LC048_22885): recombination mediator RecR [K06187]
polA (LC048_03865): DNA polymerase I [K02335; EC 2.7.7.7]
ruvA (LC048_04545): Holliday junction branch migration protein RuvA [K03550]
ruvB (LC048_04550): Holliday junction branch migration DNA helicase RuvB [K03551; EC 5.6.2.4]
LC048_19590: ATP-binding protein [K03655; EC 5.6.2.4]
LC048_04685: ATP-dependent RecD-like DNA helicase [K03581; EC 3.1.11.5]
dnaN (LC048_23035): DNA polymerase III subunit beta [K02338; EC 2.7.7.7]
dnaX (LC048_22895): DNA polymerase III subunit gamma/tau [K02343; EC 2.7.7.7]
holA (LC048_04945): DNA polymerase III subunit delta [K02340; EC 2.7.7.7]
holB (LC048_22815): DNA polymerase III subunit delta' [K02341; EC 2.7.7.7]
LC048_09770: exonuclease domain-containing protein [K02342; EC 2.7.7.7]
LC048_17160: exonuclease domain-containing protein [K02342; EC 2.7.7.7]
LC048_19580: exonuclease domain-containing protein [K02342; EC 2.7.7.7]
priA (LC048_13170): primosomal protein N' [K04066; EC 5.6.2.4]

The pathway described above: Homologous recombination - Mesobacillus subterraneus
KEGG pathway msut03440
Class: Genetic Information Processing > Replication and repair

Homologous recombination (HR) is essential for the accurate repair of DNA double-strand breaks (DSBs), potentially lethal lesions. HR takes place in the late S-G2 phase of the cell cycle and involves the generation of a single-stranded region of DNA, followed by strand invasion, formation of a Holliday junction, DNA synthesis using the intact strand as a template, branch migration and resolution. It is investigated that RecA/Rad51 family proteins play a central role. The breast cancer susceptibility protein Brca2 and the RecQ helicase BLM (Bloom syndrome mutated) are tumor suppressors that maintain genome integrity, at least in part, through HR.
